L-phenylalanine degradation in Debaryomyces hansenii CBS767

Class: Amino-acid degradation. Proteins placed by automatic annotation (unreviewed entries).

Sub-pathway: acetoacetate and fumarate from L-phenylalanine
Step 3 of 6: 4-hydroxyphenylpyruvate dioxygenase (EC 1.13.11.27). Genes: DEHA2F01892g (Q6BMX4)
  3-(4-hydroxyphenyl)pyruvate + O2 = homogentisate + CO2 [RHEA:16189]
